AGORA2 Culturomica massiliensis DSM 103121: Butanoate metabolism
Organism: Culturomica massiliensis DSM 103121
7 reactions and 5 genes.

- Butanoyl-CoA + FAD <=> crotonoyl-CoA(4-) + FADH2 in the cytosol. acyl-CoA dehydrogenase (butanoyl-CoA) (EC 1.3.3.6, 1.3.8.1, 1.3.8.7), encoded by BN8908_RS11955. MetaNetX MNXR81478.
- (R)-Acetoin + CoA + NAD+ <=> Acetaldehyde + Acetyl-CoA + H+ + NADH in the cytosol. acetoin dehydrogenase complex (EC 2.3.1.190), encoded by BN8908_RS00840 or BN8908_RS00840. MetaNetX MNXR9077.
- Acetoacetyl-CoA + Acetate <=> Acetoacetate + Acetyl-CoA in the cytosol. Acetyl-CoA:acetoacetyl-CoA transferase, reversible (EC 2.8.3.8), encoded by BN8908_RS12295 or BN8908_RS12250. MetaNetX MNXR340.
- Acetoacetate + Butanoyl-CoA <=> Acetoacetyl-CoA + Butyrate in the cytosol. butyrate---acetoacetate CoA-transferase (EC 2.8.3.9), encoded by BN8908_RS12295 or BN8908_RS12250. MetaNetX MNXR8348.
- Acetoacetyl-CoA + H+ + NADPH <=> (S)-3-hydroxybutanoyl-CoA(4-) + NADP+ in the cytosol. acetoacetyl-CoA reductase (EC 1.1.1.36), encoded by BN8908_RS12225. MetaNetX MNXR5688.
- Acetate + Butanoyl-CoA <=> Acetyl-CoA + Butyrate in the cytosol. Acetyl-CoA:butyrate-CoA transferase, reversible (EC 2.8.3.8), encoded by BN8908_RS12295 or BN8908_RS12250. MetaNetX MNXR980.
- FAD + glutaryl-CoA(5-) + H+ => crotonoyl-CoA(4-) + CO2 + FADH2 in the cytosol. glutaryl-CoA dehydrogenase (EC 1.3.8.6), encoded by BN8908_RS11955. MetaNetX MNXR83034.